Tricarboxylic acid cycle in Heliophilum fasciatum

Class: Carbohydrate metabolism. Proteins placed by automatic annotation (unreviewed entries).

Sub-pathway: succinate from succinyl-CoA (ligase route)
Step 1 of 1: succinate--CoA ligase (ADP-forming) (EC 6.2.1.5); succinate--CoA ligase (GDP-forming) (EC 6.2.1.4). Genes: sucC (EDD73_105128, A0A4R2RUZ0), sucD (EDD73_105129, A0A4R2RV06)
  succinate + ATP + CoA = succinyl-CoA + ADP + phosphate [RHEA:17661]
  GTP + succinate + CoA = succinyl-CoA + GDP + phosphate [RHEA:22120]

Not placed at a step:
Other members. Genes: EDD73_10210 (A0A4R2SBR1)
